Organism: Podospora anserina S mat+. Proteins placed by automatic annotation (unreviewed entries).

Sub-pathway: S-adenosyl-L-methionine from L-methionine
Step 1 of 1: methionine adenosyltransferase (EC 2.5.1.6). Genes: B2ATS0
  L-methionine + ATP + H2O = S-adenosyl-L-methionine + phosphate + diphosphate [RHEA:21080]

Not placed at a step:
Other members. Genes: B2B7C1

Pathway: S-adenosyl-L-methionine biosynthesis (amino-acid biosynthesis) in Podospora anserina S mat+.
